# Carbapenem biosynthesis - Metapseudomonas furukawaii
KEGG pathway pfuw00332
Organism: Metapseudomonas furukawaii (Prokaryotes > Bacteria > other Gammaproteobacteria > Metapseudomonas)
Projected from a reference pathway through KEGG orthologs, so not all of it need apply to this organism.
Class: Metabolism > Biosynthesis of other secondary metabolites

Reactions
- L-Glutamate => L-Glutamyl 5-phosphate. ATP + L-Glutamate <=> ADP + L-Glutamyl 5-phosphate (R00239, EC 2.7.2.11). Catalysed by glutamate 5-kinase: KF707C_8460.
- L-Glutamyl 5-phosphate => L-Glutamate 5-semialdehyde. L-Glutamate 5-semialdehyde + Orthophosphate + NADP+ <=> L-Glutamyl 5-phosphate + NADPH + H+ (R03313, EC 1.2.1.41). Catalysed by glutamate-5-semialdehyde dehydrogenase: KF707C_7300.
